# Valine, leucine and isoleucine biosynthesis - Wansuia hejianensis
KEGG pathway whj00290
Organism: Wansuia hejianensis (Prokaryotes > Bacteria > Clostridia > Wansuia)
Derived from the reference map by orthology, which does not show that the pathway is active here.
Class: Metabolism > Amino acid metabolism

## Valine/isoleucine biosynthesis, pyruvate => valine / 2-oxobutanoate => isoleucine (module M00019, complete in this genome)
(1) Pyruvate => (S)-2-Acetolactate. (S)-2-Acetolactate + CO2 <=> 2 Pyruvate (R00226, EC 2.2.1.6). Catalysed by acetolactate synthase I/II/III large subunit: ilvB (H9Q79_02025), H9Q79_08195; acetolactate synthase I/III small subunit: ilvN (H9Q79_03695).
(2) (S)-2-Acetolactate <=> 3-Hydroxy-3-methyl-2-oxobutanoic acid (R05071, EC 1.1.1.86). Catalysed by ketol-acid reductoisomerase: ilvC (H9Q79_03700).
(3) 3-Hydroxy-3-methyl-2-oxobutanoic acid <=> (R)-2,3-Dihydroxy-3-methylbutanoate. (R)-2,3-Dihydroxy-3-methylbutanoate + NADP+ <=> 3-Hydroxy-3-methyl-2-oxobutanoic acid + NADPH + H+ (R04440, EC 1.1.1.86). Catalysed by ketol-acid reductoisomerase: ilvC.
Alternative to steps 2-3: (S)-2-Acetolactate => (R)-2,3-Dihydroxy-3-methylbutanoate. (R)-2,3-Dihydroxy-3-methylbutanoate + NADP+ <=> (S)-2-Acetolactate + NADPH + H+ (R04439, EC 1.1.1.86). Catalysed by ketol-acid reductoisomerase: ilvC.
(4) (R)-2,3-Dihydroxy-3-methylbutanoate => 3-Methyl-2-oxobutanoic acid. (R)-2,3-Dihydroxy-3-methylbutanoate <=> 3-Methyl-2-oxobutanoic acid + H2O (R04441, EC 4.2.1.9). Catalysed by dihydroxy-acid dehydratase: ilvD (H9Q79_02020).
(5) 3-Methyl-2-oxobutanoic acid => L-Valine. L-Valine + 2-Oxoglutarate <=> 3-Methyl-2-oxobutanoic acid + L-Glutamate (R01214, EC 2.6.1.42). Catalysed by branched-chain amino acid aminotransferase: H9Q79_05585.
(6) New starting compound: 2-Oxobutanoate => (S)-2-Aceto-2-hydroxybutanoate. Pyruvate + 2-Oxobutanoate <=> (S)-2-Aceto-2-hydroxybutanoate + CO2 (R08648, EC 2.2.1.6). Catalysed by acetolactate synthase I/II/III large subunit: ilvB, H9Q79_08195; acetolactate synthase I/III small subunit: ilvN.
(7) (S)-2-Aceto-2-hydroxybutanoate <=> (R)-3-Hydroxy-3-methyl-2-oxopentanoate (R05069, EC 1.1.1.86). Catalysed by ketol-acid reductoisomerase: ilvC.
(8) (R)-3-Hydroxy-3-methyl-2-oxopentanoate <=> (R)-2,3-Dihydroxy-3-methylpentanoate. (R)-2,3-Dihydroxy-3-methylpentanoate + NADP+ <=> (R)-3-Hydroxy-3-methyl-2-oxopentanoate + NADPH + H+ (R05068, EC 1.1.1.86). Catalysed by ketol-acid reductoisomerase: ilvC.
(9) (R)-2,3-Dihydroxy-3-methylpentanoate => (S)-3-Methyl-2-oxopentanoic acid. (R)-2,3-Dihydroxy-3-methylpentanoate <=> (S)-3-Methyl-2-oxopentanoic acid + H2O (R05070, EC 4.2.1.9). Catalysed by dihydroxy-acid dehydratase: ilvD.
(10) (S)-3-Methyl-2-oxopentanoic acid => L-Isoleucine. L-Isoleucine + 2-Oxoglutarate <=> (S)-3-Methyl-2-oxopentanoic acid + L-Glutamate (R02199, EC 2.6.1.42). Catalysed by branched-chain amino acid aminotransferase: H9Q79_05585.

## Leucine biosynthesis, 2-oxoisovalerate => 2-oxoisocaproate (module M00432, complete in this genome)
(1) 3-Methyl-2-oxobutanoic acid + Acetyl-CoA => alpha-Isopropylmalate. alpha-Isopropylmalate + CoA <=> Acetyl-CoA + 3-Methyl-2-oxobutanoic acid + H2O (R01213, EC 2.3.3.13). Catalysed by 2-isopropylmalate synthase: H9Q79_03830.
(2) alpha-Isopropylmalate <=> (2R,3S)-3-Isopropylmalate. alpha-Isopropylmalate <=> 2-Isopropylmaleate + H2O (R03968, EC 4.2.1.33). Catalysed by 3-isopropylmalate/(R)-2-methylmalate dehydratase large subunit: leuC (H9Q79_03710); 3-isopropylmalate/(R)-2-methylmalate dehydratase small subunit: leuD (H9Q79_03715). Then: (2R,3S)-3-Isopropylmalate <=> 2-Isopropylmaleate + H2O (R04001, EC 4.2.1.33). Catalysed by 3-isopropylmalate/(R)-2-methylmalate dehydratase large subunit: leuC; 3-isopropylmalate/(R)-2-methylmalate dehydratase small subunit: leuD.
(3) (2R,3S)-3-Isopropylmalate => 4-Methyl-2-oxopentanoate. (2R,3S)-3-Isopropylmalate + NAD+ <=> (2S)-2-Isopropyl-3-oxosuccinate + NADH + H+ (R04426, EC 1.1.1.85). Catalysed by 3-isopropylmalate dehydrogenase: leuB (H9Q79_02015). Then: 4-Methyl-2-oxopentanoate + CO2 <=> (2S)-2-Isopropyl-3-oxosuccinate (R01652). Non-enzymatic.

## Isoleucine biosynthesis, pyruvate => 2-oxobutanoate (module M00535, partly present)
(1) Pyruvate => (R)-2-Methylmalate. Reaction R07399. No gene is listed for this step.
(2) (R)-2-Methylmalate => 2-Methylmaleate. (R)-2-Methylmalate <=> 2-Methylmaleate + H2O (R03896, EC 4.2.1.35). Catalysed by 3-isopropylmalate/(R)-2-methylmalate dehydratase large subunit: leuC; 3-isopropylmalate/(R)-2-methylmalate dehydratase small subunit: leuD.
(3) 2-Methylmaleate => D-erythro-3-Methylmalate. 2-Methylmaleate + H2O <=> D-erythro-3-Methylmalate (R03898, EC 4.2.1.35). Catalysed by 3-isopropylmalate/(R)-2-methylmalate dehydratase large subunit: leuC; 3-isopropylmalate/(R)-2-methylmalate dehydratase small subunit: leuD.
(4) D-erythro-3-Methylmalate => 2-Oxobutanoate. 2-Oxobutanoate + CO2 + NADH + H+ <=> D-erythro-3-Methylmalate + NAD+ (R00994, EC 1.1.1.85). Catalysed by 3-isopropylmalate dehydrogenase: leuB.

## Further reactions
L-Threonine => 2-Oxobutanoate. L-Threonine <=> 2-Oxobutanoate + Ammonia (R00996, EC 4.3.1.19). Catalysed by threonine dehydratase: H9Q79_02515.
3-Methyl-2-oxobutanoic acid <=> L-Valine. L-Valine + Pyruvate <=> 3-Methyl-2-oxobutanoic acid + L-Alanine (R01215, EC 2.6.1.66). Catalysed by alanine-synthesizing transaminase: H9Q79_06430.
L-Leucine <=> 4-Methyl-2-oxopentanoate. L-Leucine + 2-Oxoglutarate <=> 4-Methyl-2-oxopentanoate + L-Glutamate (R01090, EC 2.6.1.42). Catalysed by branched-chain amino acid aminotransferase: H9Q79_05585.

## Modules complete in this genome
Valine/isoleucine biosynthesis, pyruvate => valine / 2-oxobutanoate => isoleucine (M00019)
Isoleucine biosynthesis, threonine => 2-oxobutanoate => isoleucine (M00570)
Leucine biosynthesis, 2-oxoisovalerate => 2-oxoisocaproate (M00432)
